D-allose degradation in Chimaeribacter arupi

Class: Carbohydrate degradation. Proteins placed by automatic annotation (unreviewed entries).

Member. Genes: alsE (CYR34_10510, A0A2N5EMW8)
  D-allulose 6-phosphate = keto-D-fructose 6-phosphate [RHEA:28426]
